A KEGG organism pathway
Organism: Saxibacter everestensis (Prokaryotes > Bacteria > Actinomycetota > Saxibacter)
Derived from the reference map by orthology, which does not show that the pathway is active here.

[Reaction sequence 1 (genes listed for only part of it)]
Step 1: Phosphoenolpyruvate + D-Erythrose 4-phosphate => 2-Dehydro-3-deoxy-D-arabino-heptonate 7-phosphate. Phosphoenolpyruvate + D-Erythrose 4-phosphate + H2O <=> 2-Dehydro-3-deoxy-D-arabino-heptonate 7-phosphate + Orthophosphate (R01826, EC 2.5.1.54). Catalysed by 3-deoxy-7-phosphoheptulonate synthase: LWF01_05810.
Step 2: 2-Dehydro-3-deoxy-D-arabino-heptonate 7-phosphate => 3-Dehydroquinate. 2-Dehydro-3-deoxy-D-arabino-heptonate 7-phosphate <=> 3-Dehydroquinate + Orthophosphate (R03083, EC 4.2.3.4). Catalysed by 3-dehydroquinate synthase: aroB (LWF01_08690).
Step 3: 3-Dehydroquinate <=> 3-Dehydroshikimate. 3-Dehydroquinate <=> 3-Dehydroshikimate + H2O (R03084, EC 4.2.1.10). Catalysed by 3-dehydroquinate dehydratase II: LWF01_08680.
Step 4: 3-Dehydroshikimate <=> Shikimate. Reaction R02413. No gene is listed for this step.
Step 5: Shikimate => Shikimate 3-phosphate. ATP + Shikimate <=> ADP + Shikimate 3-phosphate (R02412, EC 2.7.1.71). Catalysed by shikimate kinase: LWF01_08695.
Step 6: Shikimate 3-phosphate <=> 5-O-(1-Carboxyvinyl)-3-phosphoshikimate. Phosphoenolpyruvate + Shikimate 3-phosphate <=> Orthophosphate + 5-O-(1-Carboxyvinyl)-3-phosphoshikimate (R03460, EC 2.5.1.19). Catalysed by 3-phosphoshikimate 1-carboxyvinyltransferase: aroA (LWF01_10185).
Step 7: 5-O-(1-Carboxyvinyl)-3-phosphoshikimate => Chorismate. 5-O-(1-Carboxyvinyl)-3-phosphoshikimate <=> Chorismate + Orthophosphate (R01714, EC 4.2.3.5). Catalysed by chorismate synthase: aroC (LWF01_08700).

[Reaction sequence 2]
Step 1: Chorismate => Anthranilate. Chorismate + Ammonia <=> Anthranilate + Pyruvate + H2O (R00985, EC 4.1.3.27). Catalysed by anthranilate synthase component I: LWF01_08535. Alternatively: Chorismate + L-Glutamine <=> Anthranilate + Pyruvate + L-Glutamate (R00986, EC 4.1.3.27). Catalysed by anthranilate synthase component I: LWF01_08535.
Step 2: Anthranilate <=> N-(5-Phospho-D-ribosyl)anthranilate. N-(5-Phospho-D-ribosyl)anthranilate + Diphosphate <=> Anthranilate + 5-Phospho-alpha-D-ribose 1-diphosphate (R01073, EC 2.4.2.18). Catalysed by anthranilate phosphoribosyltransferase: trpD (LWF01_07050).
Step 3: N-(5-Phospho-D-ribosyl)anthranilate <=> 1-(2-Carboxyphenylamino)-1-deoxy-D-ribulose 5-phosphate (R03509, EC 5.3.1.24). Catalysed by phosphoribosyl isomerase A: priA (LWF01_05085).
Step 4: 1-(2-Carboxyphenylamino)-1-deoxy-D-ribulose 5-phosphate <=> Indoleglycerol phosphate. 1-(2-Carboxyphenylamino)-1-deoxy-D-ribulose 5-phosphate <=> Indoleglycerol phosphate + CO2 + H2O (R03508, EC 4.1.1.48). Catalysed by indole-3-glycerol phosphate synthase: trpC (LWF01_08520).
Step 5: Indoleglycerol phosphate <=> L-Tryptophan. L-Serine + Indoleglycerol phosphate <=> L-Tryptophan + D-Glyceraldehyde 3-phosphate + H2O (R02722, EC 4.2.1.20). Catalysed by tryptophan synthase alpha chain: trpA (LWF01_08510); tryptophan synthase beta chain: trpB (LWF01_08515).

[Reaction sequence 3]
Step 1: Chorismate <=> Prephenate (R01715, EC 5.4.99.5). Catalysed by chorismate mutase: LWF01_09625.
Step 2: Prephenate => Phenylpyruvate. Prephenate <=> Phenylpyruvate + H2O + CO2 (R01373, EC 4.2.1.51, 4.2.1.91). Catalysed by cyclohexadienyl dehydratase: LWF01_14835; prephenate dehydratase: pheA (LWF01_14155).
Step 3: Phenylpyruvate <=> L-Phenylalanine. L-Phenylalanine + 2-Oxoglutarate <=> Phenylpyruvate + L-Glutamate (R00694, EC 2.6.1.9). Catalysed by histidinol-phosphate aminotransferase: LWF01_05065, LWF01_13610, hisC (LWF01_13725).

[Reaction sequence 4]
Step 1: Chorismate <=> Prephenate. Reaction R01715 (LWF01_09625), as in step 1 of reaction sequence 3.
Step 2: Prephenate <=> 3-(4-Hydroxyphenyl)pyruvate. Prephenate + NAD+ <=> 3-(4-Hydroxyphenyl)pyruvate + CO2 + NADH + H+ (R01728, EC 1.3.1.12). Catalysed by prephenate dehydrogenase: LWF01_05340.
Step 3: 3-(4-Hydroxyphenyl)pyruvate <=> L-Tyrosine. L-Tyrosine + 2-Oxoglutarate <=> 3-(4-Hydroxyphenyl)pyruvate + L-Glutamate (R00734, EC 2.6.1.9). Catalysed by histidinol-phosphate aminotransferase: LWF01_05065, LWF01_13610, hisC.

[Further reactions]
  L-Arogenate => L-Phenylalanine. L-Arogenate <=> L-Phenylalanine + H2O + CO2 (R00691, EC 4.2.1.51, 4.2.1.91). Catalysed by cyclohexadienyl dehydratase: LWF01_14835; prephenate dehydratase: pheA.
  Indoleglycerol phosphate <=> Indole. Indoleglycerol phosphate <=> Indole + D-Glyceraldehyde 3-phosphate (R02340, EC 4.2.1.20). Catalysed by tryptophan synthase alpha chain: trpA; tryptophan synthase beta chain: trpB.
  Indole => L-Tryptophan. L-Serine + Indole <=> L-Tryptophan + H2O (R00674, EC 4.2.1.20). Catalysed by tryptophan synthase alpha chain: trpA; tryptophan synthase beta chain: trpB.

Name of this pathway: Phenylalanine, tyrosine and tryptophan biosynthesis - Saxibacter everestensis
KEGG pathway sevr00400
Class: Metabolism > Amino acid metabolism
